L-proline biosynthesis in Thomasclavelia ramosa DSM 1402

Class: Amino-acid biosynthesis. Proteins placed by automatic annotation (unreviewed entries).

Sub-pathway: L-glutamate 5-semialdehyde from L-glutamate
Step 1 of 2: glutamate 5-kinase (EC 2.7.2.11). Genes: proB (CLORAM_01945, B0N5N1)
  L-glutamate + ATP = L-glutamyl 5-phosphate + ADP [RHEA:14877]
Step 2 of 2: glutamate-5-semialdehyde dehydrogenase (EC 1.2.1.41). Genes: proA (CLORAM_01946, B0N5N2)
  L-glutamate 5-semialdehyde + phosphate + NADP(+) = L-glutamyl 5-phosphate + NADPH + H(+) [RHEA:19541]

Sub-pathway: L-proline from L-glutamate 5-semialdehyde
Step 1 of 1: pyrroline-5-carboxylate reductase (EC 1.5.1.2). Genes: proC (CLORAM_01261, B0N2H1)
  L-proline + NAD(+) = (S)-1-pyrroline-5-carboxylate + NADH + 2 H(+) [RHEA:14105]
  L-proline + NADP(+) = (S)-1-pyrroline-5-carboxylate + NADPH + 2 H(+) [RHEA:14109]
